A KEGG organism pathway
Organism: Paraclostridium sordellii (Prokaryotes > Bacteria > Clostridia > Paraclostridium)
Genes are placed on KEGG's reference pathway by orthology. The organism may not use every step.
Only part of this genome's gene assignments is listed here.

## Reaction sequence 1
1) Acetyl-CoA <=> Acetyl phosphate. Acetyl-CoA + Orthophosphate <=> CoA + Acetyl phosphate (R00230, EC 2.3.1.8). Catalysed by putative phosphotransacetylase: RSJ16_15095.
2) Acetyl phosphate <=> Acetate. ATP + Acetate <=> ADP + Acetyl phosphate (R00315, EC 2.7.2.1). Catalysed by acetate kinase: RSJ16_14655.

## Reaction sequence 2 (genes listed for only part of it)
1) CO2 => CO. CO + H2O + 2 Oxidized ferredoxin <=> CO2 + 2 Reduced ferredoxin + 2 H+ (R07157, EC 1.2.7.4). Catalysed by anaerobic carbon-monoxide dehydrogenase catalytic subunit: RSJ16_15770.
2) From the substrate of step 1: CO2 => Formate. Reaction R00134 or R12754.
3) Formate + Tetrahydrofolate => 10-Formyltetrahydrofolate. Tetrahydrofolate + Formate + ATP <=> ADP + Orthophosphate + 10-Formyltetrahydrofolate (R00943, EC 6.3.4.3). Catalysed by formate--tetrahydrofolate ligase: RSJ16_15760.
4) 10-Formyltetrahydrofolate => 5,10-Methenyltetrahydrofolate. 5,10-Methenyltetrahydrofolate + H2O <=> 10-Formyltetrahydrofolate + H+ (R01655, EC 3.5.4.9). Catalysed by methylenetetrahydrofolate dehydrogenase (NADP+) / methenyltetrahydrofolate cyclohydrolase: RSJ16_15750; methenyltetrahydrofolate cyclohydrolase: RSJ16_02910, RSJ16_15755.
5) 5,10-Methenyltetrahydrofolate => 5,10-Methylenetetrahydrofolate. 5,10-Methylenetetrahydrofolate + NADP+ <=> 5,10-Methenyltetrahydrofolate + NADPH (R01220, EC 1.5.1.5). Catalysed by methylenetetrahydrofolate dehydrogenase (NADP+) / methenyltetrahydrofolate cyclohydrolase: RSJ16_15750.
6) 5,10-Methylenetetrahydrofolate => 5-Methyltetrahydrofolate. 5-Methyltetrahydrofolate + NAD+ <=> 5,10-Methylenetetrahydrofolate + NADH + H+ (R07168, EC 1.5.1.54). Catalysed by methylenetetrahydrofolate reductase (NADH): RSJ16_15740.
7) CO + 5-Methyltetrahydrofolate => Tetrahydrofolate + Acetyl-CoA. 5-Methyltetrahydrofolate + Co(I) corrinoid protein + H+ <=> Methyl-Co(III) corrinoid protein + Tetrahydrofolate (R02289, EC 2.1.1.258). Catalysed by 5-methyltetrahydrofolate corrinoid/iron sulfur protein methyltransferase: RSJ16_15715. Then: Acetyl-CoA + Co(I) corrinoid protein + H+ <=> CO + Methyl-Co(III) corrinoid protein + CoA (R08433, EC 2.3.1.169). Catalysed by acetyl-CoA synthase: RSJ16_15710. Alternatively: Tetrahydrofolate + Acetyl-CoA <=> 5-Methyltetrahydrofolate + CoA + CO (R10243, EC 2.1.1.258, 2.3.1.169). Catalysed by acetyl-CoA decarbonylase/synthase, CODH/ACS complex subunit delta: RSJ16_15725; acetyl-CoA decarbonylase/synthase, CODH/ACS complex subunit gamma: RSJ16_15720; acetyl-CoA synthase: RSJ16_15710; 5-methyltetrahydrofolate corrinoid/iron sulfur protein methyltransferase: RSJ16_15715.

## Further reactions
- Acetyl-CoA => Malonyl-CoA. ATP + Acetyl-CoA + HCO3- <=> ADP + Orthophosphate + Malonyl-CoA (R00742, EC 6.4.1.2). Catalysed by acetyl-CoA carboxylase, biotin carboxylase subunit: RSJ16_09555; acetyl-CoA carboxylase carboxyl transferase subunit alpha: RSJ16_09545; acetyl-CoA carboxylase carboxyl transferase subunit beta: RSJ16_09550.
- (S)-Methylmalonyl-CoA => (R)-Methylmalonyl-CoA. (R)-Methylmalonyl-CoA <=> (S)-Methylmalonyl-CoA (R02765, EC 5.1.99.1). Catalysed by methylmalonyl-CoA/ethylmalonyl-CoA epimerase: RSJ16_06790.
- (R)-Methylmalonyl-CoA <=> Succinyl-CoA (R00833, EC 5.4.99.2). Catalysed by methylmalonyl-CoA mutase, N-terminal domain: RSJ16_06775; methylmalonyl-CoA mutase, C-terminal domain: RSJ16_06780.
- Fumarate <=> (S)-Malate. (S)-Malate <=> Fumarate + H2O (R01082, EC 4.2.1.2). Catalysed by fumarate hydratase subunit alpha: RSJ16_02690; fumarate hydratase subunit beta: RSJ16_02695.
- Acetyl-CoA => Pyruvate. 2 Reduced ferredoxin + Acetyl-CoA + CO2 + 2 H+ <=> 2 Oxidized ferredoxin + Pyruvate + CoA (R01196, EC 1.2.7.1, 1.2.7.11). Catalysed by 2-oxoglutarate/2-oxoacid ferredoxin oxidoreductase subunit alpha: RSJ16_10720, RSJ16_16905; 2-oxoglutarate/2-oxoacid ferredoxin oxidoreductase subunit beta: RSJ16_10715, RSJ16_16900; pyruvate-ferredoxin/flavodoxin oxidoreductase: RSJ16_02980, RSJ16_15080.
- Acetyl-CoA => Pyruvate. Pyruvate + CoA + Oxidized flavodoxin <=> Acetyl-CoA + CO2 + Reduced flavodoxin (R10866, EC 1.2.8.1). Catalysed by pyruvate-ferredoxin/flavodoxin oxidoreductase: RSJ16_02980, RSJ16_15080.
- Pyruvate => Phosphoenolpyruvate. ATP + Pyruvate + Orthophosphate <=> AMP + Phosphoenolpyruvate + Diphosphate (R00206, EC 2.7.9.1). Catalysed by pyruvate, orthophosphate dikinase: RSJ16_03710.
- Pyruvate => Oxaloacetate. ATP + Pyruvate + HCO3- <=> ADP + Orthophosphate + Oxaloacetate (R00344, EC 6.4.1.1). Catalysed by pyruvate carboxylase: RSJ16_03960.
- Succinyl-CoA => 2-Oxoglutarate. 2 Reduced ferredoxin + Succinyl-CoA + CO2 + 2 H+ <=> 2 Oxidized ferredoxin + 2-Oxoglutarate + CoA (R01197, EC 1.2.7.11, 1.2.7.3). Catalysed by 2-oxoglutarate/2-oxoacid ferredoxin oxidoreductase subunit alpha: RSJ16_10720, RSJ16_16905; 2-oxoglutarate/2-oxoacid ferredoxin oxidoreductase subunit beta: RSJ16_10715, RSJ16_16900; 2-oxoglutarate ferredoxin oxidoreductase subunit delta: RSJ16_10725, RSJ16_16910; 2-oxoglutarate ferredoxin oxidoreductase subunit gamma: RSJ16_10710, RSJ16_16895.

This pathway is Carbon fixation pathways in prokaryotes - Paraclostridium sordellii.
KEGG pathway psor00720
Class: Metabolism > Energy metabolism

## Modules complete in this genome
- Phosphate acetyltransferase-acetate kinase pathway, acetyl-CoA => acetate (M00579)
